Organism: Thiopseudomonas alkaliphila. Proteins placed by automatic annotation (unreviewed entries).

Member: preQ1 synthase (EC 1.7.1.13). Genes: queF (AKN88_08495, A0A0K1XFK6)
  7-aminomethyl-7-carbaguanine + 2 NADP(+) = 7-cyano-7-carbaguanine + 2 NADPH + 3 H(+) [RHEA:13409]
Member: tRNA-guanosine(34) preQ1 transglycosylase (EC 2.4.2.29). Genes: tgt (AKN88_02415, A0A0K1XCD6)
  7-aminomethyl-7-carbaguanine + guanosine(34) in tRNA = 7-aminomethyl-7-carbaguanosine(34) in tRNA + guanine [RHEA:24104]
Member: S-adenosylmethionine:tRNA ribosyltransferase-isomerase (EC 2.4.99.17). Genes: queA (AKN88_02420, A0A0K1XC01)
  7-aminomethyl-7-carbaguanosine(34) in tRNA + S-adenosyl-L-methionine = epoxyqueuosine(34) in tRNA + adenine + L-methionine + 2 H(+) [RHEA:32155]
Member: epoxyqueuosine reductase (EC 1.17.99.6). Genes: queG (AKN88_03980, A0A0K1XDE9)
  epoxyqueuosine(34) in tRNA + AH2 = queuosine(34) in tRNA + A + H2O [RHEA:32159]

Pathway: tRNA-queuosine biosynthesis (trna modification) in Thiopseudomonas alkaliphila.
